Organism: Tritonibacter mobilis F1926, genome GCF_000376545.2 (Alphaproteobacteria); 5 of 5 orthologous groups of one pathway present.

- GcvP1, Glycine cleavage system protein P (pyridoxal-binding), N-terminal domain (COG0403; EC 1.4.4.2): K529_RS11435 (WP_005609531.1, 949 aa)
  N(6)-[(R)-lipoyl]-L-lysyl-[glycine-cleavage complex H protein] + glycine + H(+) = N(6)-[(R)-S(8)-aminomethyldihydrolipoyl]-L-lysyl-[glycine-cleavage complex H protein] + CO2
- GcvP2, Glycine cleavage system protein P (pyridoxal-binding), C-terminal domain (COG1003; EC 1.4.4.2): K529_RS11435 (WP_005609531.1, 949 aa)
  N(6)-[(R)-lipoyl]-L-lysyl-[glycine-cleavage complex H protein] + glycine + H(+) = N(6)-[(R)-S(8)-aminomethyldihydrolipoyl]-L-lysyl-[glycine-cleavage complex H protein] + CO2
- GcvT, Glycine cleavage system protein T (aminomethyltransferase) (COG0404; EC 2.1.2.10): K529_RS02195 (WP_046002496.1, 835 aa), K529_RS03175 (WP_046002422.1, 981 aa), K529_RS03550 (WP_046002445.1, 806 aa), K529_RS06360 (WP_005606118.1, 371 aa), K529_RS06445 (WP_046002160.1, 805 aa), K529_RS07070 (WP_005615589.1, 800 aa), K529_RS08540 (WP_046002314.1, 1011 aa), K529_RS11445 (WP_046002101.1, 374 aa)
  N(6)-[(R)-S(8)-aminomethyldihydrolipoyl]-L-lysyl-[protein] + (6S)-5,6,7,8-tetrahydrofolate = N(6)-[(R)-dihydrolipoyl]-L-lysyl-[protein] + (6R)-5,10-methylene-5,6,7,8-tetrahydrofolate + NH4(+)
- GcvH, Glycine cleavage system protein H (lipoate-binding) (COG0509): K529_RS11440 (WP_005609533.1, 119 aa)
- Lpd, Dihydrolipoyl dehydrogenase (COG1249; EC 1.8.1.4): K529_RS01305 (WP_046002738.1, 471 aa), K529_RS04290 (WP_005619959.1, 451 aa), K529_RS07910 (WP_005658657.1, 464 aa), K529_RS13610 (WP_005626707.1, 452 aa), K529_RS17920 (WP_046002903.1, 504 aa), K529_RS20680 (WP_005643515.1, 465 aa), K529_RS22320 (WP_046002654.1, 483 aa), K529_RS22325 (WP_005611040.1, 449 aa)
  N(6)-[(R)-dihydrolipoyl]-L-lysyl-[protein] + NAD(+) = N(6)-[(R)-lipoyl]-L-lysyl-[protein] + NADH + H(+)

Pathway or system: Glycine cleavage.
